# Nucleotide metabolism > pyrimidines > de novo biosynthesis

Organism: Helianthus annuus
Source: MapMan bin assignment (PLAZA 5.0)

Nucleotide metabolism > pyrimidines > de novo biosynthesis > carbamoyl phosphate synthetase heterodimer (4):
HanXRQChr05g0132711 HanXRQChr09g0251621 HanXRQChr15g0493841 HanXRQChr16g0507191

Nucleotide metabolism > pyrimidines > de novo biosynthesis > aspartate transcarbamoylase (2):
HanXRQChr15g0470591 HanXRQChr08g0233571

Nucleotide metabolism > pyrimidines > de novo biosynthesis > dihydroorotase (1):
HanXRQChr15g0466031

Nucleotide metabolism > pyrimidines > de novo biosynthesis > dihydroorotate dehydrogenase (2):
HanXRQChr01g0018951, HanXRQChr01g0018971

Nucleotide metabolism > pyrimidines > de novo biosynthesis > UMP synthase (2):
- HanXRQChr01g0008251
- HanXRQChr13g0406671

Nucleotide metabolism > pyrimidines > de novo biosynthesis > CTP synthetase (4):
HanXRQChr01g0000841, HanXRQChr05g0137361, HanXRQChr10g0278911, HanXRQChr14g0438831

Identifier: 6.2.1
Parent bin: Nucleotide metabolism > pyrimidines
Child terms with annotated genes: Nucleotide metabolism > pyrimidines > de novo biosynthesis > carbamoyl phosphate synthetase heterodimer (4); Nucleotide metabolism > pyrimidines > de novo biosynthesis > aspartate transcarbamoylase (2); Nucleotide metabolism > pyrimidines > de novo biosynthesis > dihydroorotase (1); Nucleotide metabolism > pyrimidines > de novo biosynthesis > dihydroorotate dehydrogenase (2); Nucleotide metabolism > pyrimidines > de novo biosynthesis > UMP synthase (2); Nucleotide metabolism > pyrimidines > de novo biosynthesis > CTP synthetase (4)
